A KEGG organism pathway
Organism: Shewanella sp. FDAARGOS_354 (Prokaryotes > Bacteria > other Gammaproteobacteria > Shewanella)
Derived from the reference map by orthology, which does not show that the pathway is active here.

## Reactions
- Succinate + Quinone => Fumarate + Hydroquinone. Quinone + Succinate <=> Hydroquinone + Fumarate (R02164, EC 1.3.5.1). Catalysed by succinate dehydrogenase flavoprotein subunit: CEQ32_14115; succinate dehydrogenase flavoprotein subunit: CEQ32_06630; succinate dehydrogenase iron-sulfur subunit: sdhB (CEQ32_06625); succinate dehydrogenase cytochrome b subunit: sdhC (CEQ32_06640); succinate dehydrogenase membrane anchor subunit: sdhD (CEQ32_06635); succinate dehydrogenase iron-sulfur subunit: frdB (CEQ32_14110); succinate dehydrogenase subunit C: CEQ32_14125, CEQ32_14120.

## Other genes on the map
- CEQ32_08695: NAD(P)/FAD-dependent oxidoreductase [K03885; EC 1.6.5.9]
- CEQ32_21580: NAD(P)/FAD-dependent oxidoreductase [K03885; EC 1.6.5.9]
- petA (CEQ32_13070): ubiquinol-cytochrome c reductase iron-sulfur subunit [K00411; EC 7.1.1.8]
- CEQ32_13065: cytochrome b [K00412]
- CEQ32_13060: cytochrome c1 [K00413]
- CEQ32_15270: protoheme IX farnesyltransferase [K02257; EC 2.5.1.141]
- CEQ32_15635: protoheme IX farnesyltransferase [K02257; EC 2.5.1.141]
- cyoD (CEQ32_15630): cytochrome o ubiquinol oxidase subunit IV [K02300]
- CEQ32_15245: cytochrome c oxidase subunit 3 [K02276; EC 7.1.1.9]
- ctaD (CEQ32_15235): cytochrome c oxidase subunit I [K02274; EC 7.1.1.9]
- coxB (CEQ32_15230): cytochrome c oxidase subunit II [K02275; EC 7.1.1.9]
- CEQ32_15240: cytochrome c oxidase assembly protein [K02258]
- CEQ32_15265: heme A synthase [K02259; EC 1.17.99.9]
- ccoN (CEQ32_04425): cytochrome-c oxidase, cbb3-type subunit I [K00404; EC 7.1.1.9]
- ccoO (CEQ32_04420): cytochrome-c oxidase, cbb3-type subunit II [K00405]
- CEQ32_04415: CcoQ/FixQ family Cbb3-type cytochrome c oxidase assembly chaperone [K00407]
- ccoP (CEQ32_04410): cytochrome-c oxidase, cbb3-type subunit III [K00406]
- cyoC (CEQ32_15625): cytochrome o ubiquinol oxidase subunit III [K02299]
- cyoB (CEQ32_15620): cytochrome o ubiquinol oxidase subunit I [K02298; EC 7.1.1.3]
- cyoA (CEQ32_15615): ubiquinol oxidase subunit II [K02297; EC 7.1.1.3]
- CEQ32_22570: cytochrome d terminal oxidase subunit 1 [K00425; EC 7.1.1.7]
- cydB (CEQ32_22575): cytochrome d ubiquinol oxidase subunit II [K00426; EC 7.1.1.7]
- CEQ32_22580: cytochrome bd-I oxidase subunit CydX [K00424; EC 7.1.1.7]
- atpA (CEQ32_16165): ATP synthase subunit alpha [K02111; EC 7.1.2.2, 7.2.2.1]
- atpD (CEQ32_16155): ATP synthase subunit beta [K02112; EC 7.1.2.2, 7.2.2.1]
- CEQ32_16160: F0F1 ATP synthase subunit gamma [K02115]
- CEQ32_16170: F0F1 ATP synthase subunit delta [K02113]
- atpC (CEQ32_16150): ATP synthase epsilon chain [K02114]
- CEQ32_16185: ATP synthase subunit A [K02108]
- CEQ32_16175: ATP synthase subunit B [K02109]
- CEQ32_16180: ATP synthase subunit C [K02110]
- CEQ32_18865: manganese-dependent inorganic pyrophosphatase [K15986; EC 3.6.1.1]
- ppk1 (CEQ32_03295): polyphosphate kinase 1 [K00937; EC 2.7.4.1]

Name of this pathway: Oxidative phosphorylation - Shewanella sp. FDAARGOS_354
KEGG pathway shf00190
Class: Metabolism > Energy metabolism

## Modules complete in this genome
- Cytochrome c oxidase, cbb3-type (M00156)
- Cytochrome bd ubiquinol oxidase (M00153)
- Succinate dehydrogenase, prokaryotes (M00149)
- Cytochrome bc1 complex respiratory unit (M00151)
- Cytochrome c oxidase, prokaryotes (M00155)
- Cytochrome o ubiquinol oxidase (M00417)
- F-type ATPase, prokaryotes and chloroplasts (M00157)
